Target: PYROXD2
Organism: Homo sapiens
Evidence: text mining, prediction, high-throughput screens or automatic expansion of pathway diagrams; not curated as such by hand
Identifier: Q8N2H3
Protein name: Pyridine nucleotide-disulfide oxidoreductase domain-containing protein 2

Text-mined or predicted regulation:
Transcription factors without a cited paper, each regulates transcription of PYROXD2: CTCF, EGR1, ESR1, ETS1, FOS, FOXA1, GATA2, MITF, PRDM14 [PAZAR, DoRothEA confidence D]; ELF5 [HOCOMOCO, ReMap, DoRothEA confidence C]; MYOD1, NR5A2, ZC3H8 [ReMap, DoRothEA confidence D]; SOX2 [HOCOMOCO, PAZAR, DoRothEA confidence C]; TFAP2A [ENCODE-proximal]; TFAP2C [ENCODE-proximal, HOCOMOCO, JASPAR, PAZAR, DoRothEA confidence C]

Intercellular roles and location: intracellular